Polyamine metabolism > polyamine degradation > FAD-dependent polyamine oxidase activities > peroxisomal polyamine oxidase (PAO2/3/4)
Sorghum bicolor, MapMan bin assignment (PLAZA 5.0)

Identifier: 8.5.2.2
Parent bin: Polyamine metabolism > polyamine degradation > FAD-dependent polyamine oxidase activities

Genes assigned to this bin (3):
- LOC8074727 (probable polyamine oxidase 2)
- LOC8082588 (probable polyamine oxidase 2)
- LOC8082590 (probable polyamine oxidase 4)
